Organism: Sorghum bicolor
Source: MapMan bin assignment (PLAZA 5.0)

N-degron pathways (31):
LOC8059263, LOC8155690, LOC8067695, LOC110432411, LOC8056774, LOC8085479, LOC8080918, LOC8056780, LOC8083461, LOC8059292, LOC110436952, LOC8073312, LOC8084369, LOC8077294, LOC8084473, LOC8067043, LOC110433909, LOC110431699, LOC8072488, LOC8072511, LOC8076839, LOC8073304, LOC8068342, LOC8085238, LOC8070291,
LOC8073176, LOC8056530, LOC8083265, Sobic.002G189350, LOC8066562, LOC8064271

Conjugation (459):
Sobic.003G391300, LOC8064236, LOC8066454, LOC110430329, LOC8079792, LOC8060700, LOC8074742, LOC8070292, LOC8067011, LOC8076096, LOC8072230, LOC8061890, LOC8061043, LOC8055228, LOC110433485, LOC8056380, LOC8075599, LOC8082321, LOC8070213, LOC8085694, LOC8077271, LOC8059578, Sobic.K001000, LOC8063816, LOC8075674,
LOC8056140, LOC8062481, LOC8056481, LOC8071254, LOC8063331, LOC8068001, LOC8056736, LOC8067091, LOC8065511, LOC8085881, LOC8063786, Sobic.004G050100, LOC8074154, LOC8062114, LOC8055116, LOC8078783, LOC8078178, LOC8067589, LOC8068887, LOC8084377, LOC8057618, LOC8077705, LOC8066457, LOC8060462, LOC8077256,
Sobic.002G213100, LOC8082057, LOC8068480, LOC8063077, LOC8155555, LOC8076019, Sobic.004G050000, LOC8082878, LOC8066469, LOC8067972, LOC8065433, LOC8076647, LOC8061341, LOC110431341, LOC8065419, LOC8059385, LOC110430805, LOC8086365, LOC8068102, LOC8074525, LOC8062896, LOC8080914, LOC8072220, LOC8060446, LOC8080550,
LOC8065286, LOC8072614, LOC8073233, LOC8069529, LOC8077110, LOC8068217, LOC8074399, LOC8063324, LOC8073062, LOC8055680, LOC8057888, LOC8055229, LOC8084936, LOC8073446, LOC8070199, LOC8054171, LOC8075716, LOC8063097, LOC8060173, LOC8058634, LOC8084141, LOC8055681, LOC8064368, LOC8077230, LOC110430987,
LOC8065715, LOC110434055, LOC8064872, LOC8061549, LOC8056216, LOC8067315, LOC8085596, LOC8058789, LOC8066084, LOC110432262, LOC8063811, LOC8054901, LOC8076495, LOC8080298, LOC8057608, LOC8057746, LOC8073139, LOC8080959, Sobic.001G272100, LOC8077293, LOC8057643, LOC8058439, Sobic.001G277700, LOC110434223, LOC8056679,
LOC8062314, LOC8064133, LOC8077180, LOC110436100, LOC8085854, LOC8057639, LOC8069446, LOC110431015, LOC8085719, LOC8056858, LOC8067488, LOC8065353, LOC8059768, LOC8054328, LOC8085265, LOC8076983, LOC110434933, LOC8068609, LOC8072939, LOC8068815, LOC8057434, LOC8063136, LOC110432900, LOC8066938, LOC8069208,
LOC8061253, LOC8055085, LOC8063600, LOC8070080, LOC110432248, LOC8083257, LOC8071535, LOC8079263, LOC8071405, LOC8075747, LOC8082529, LOC8059292, LOC8078706, LOC8067567, LOC8081126, LOC8060347, LOC8085598, LOC8077439, LOC8076630, Sobic.003G307700, LOC110432934, LOC8062113, LOC8057721, LOC8073012, Sobic.004G284100,
LOC8054224, LOC8078044, LOC8077581, LOC8066033, LOC110433320, LOC8059209, LOC8056333, LOC110430698, LOC8063904, LOC110431379, LOC8060470, LOC8058043, LOC8073905, LOC8072264, LOC8074618, LOC8054436, LOC8055280, Sobic.002G188200, LOC110429516, LOC8061836, LOC8061227, LOC8074809, LOC8060188, LOC8063594, LOC8072901,
LOC8080881, LOC8078944, LOC8074560, LOC8079413, LOC8064657, LOC8085666, LOC8084982, LOC8071093, LOC8074696, LOC8062110, LOC8083528, LOC8073188, LOC8064413, LOC8062727, LOC8074285, LOC8062251, LOC8065565, LOC110434902, LOC8066855, LOC8064158, LOC8068482, LOC8080355, LOC8067355, LOC8077241, LOC8079045,
LOC8059034, LOC8081845, LOC8063929, LOC110434648, LOC8065131, LOC8066523, LOC8068626, LOC8082413, LOC8082022, LOC8075720, LOC8063875, LOC8080887, LOC110431699, LOC8066034, LOC8076501, LOC8072647, LOC8081523, LOC8057676, LOC8059743, LOC8079848, LOC8055007, LOC8072653, Sobic.007G052201, LOC8068930, LOC8085253,
LOC8069201, LOC8055304, LOC8066563, LOC8075721, LOC8061186, LOC8057678, LOC110436552, LOC110431960, LOC8065234, LOC8073850, LOC8072662, Sobic.004G181200, LOC8056182, LOC8078663, LOC8072665, LOC8072254, Sobic.002G349200, LOC8080635, LOC8071338, LOC8081514, LOC8078973, LOC8076147, Sobic.007G147101, LOC8062151, LOC8081633,
LOC8054875, LOC8074778, LOC8055682, LOC8078360, LOC8078900, LOC8066432, LOC8070513, LOC8084134, LOC110437409, Sobic.005G051050, LOC8084880, LOC8055508, LOC8058040, LOC8086084, LOC8081864, LOC8075623, LOC110436572, LOC8079969, LOC8073180, LOC8070900, LOC8069865, LOC8061602, LOC8059693, LOC8069377, LOC8060919,
LOC8082725, LOC8066207, LOC8070408, LOC8082724, LOC8082290, LOC8079516, LOC8078998, LOC8062474, LOC8063698, LOC8076628, LOC8081481, LOC8063385, LOC8069343, LOC8061473, LOC8085752, LOC8066279, LOC8081575, LOC8077294, LOC8058475, LOC110435074, LOC8067600, LOC8082404, LOC8063734, LOC8054177, LOC8060432,
LOC8070782, LOC8064383, LOC8075121, LOC8061806, LOC110433716, LOC8070324, LOC110431843, Sobic.008G042000, LOC8078837, LOC8067269, LOC8085479, LOC8070985, LOC8086363, LOC8084433, LOC8063485, LOC110436323, LOC8058920, LOC110430822, LOC8083700, LOC8071210, LOC8073894, LOC8054551, LOC8060407, LOC8077759, LOC8079195,
LOC8070182, LOC8070200, LOC8058947, LOC110431343, LOC8076030, LOC8056192, LOC8066285, LOC8067766, LOC8075337, LOC8058290, LOC8085473, LOC8085590, LOC8061911, LOC110431239, LOC8068953, LOC8070290, LOC8076530, LOC110435120, LOC8077555, LOC8068682, LOC8072666, LOC8085595, LOC8062109, LOC8066464, LOC8072585,
LOC8080620, LOC8073397, LOC110433201, LOC8085095, LOC8073063, LOC8085841, LOC8072649, LOC8063901, LOC8074641, LOC110432334, LOC8056932, LOC8065249, LOC8061609, LOC8074107, LOC110431307, LOC8076202, LOC8067063, Sobic.002G350200, LOC8072705, LOC8065344, LOC8056822, LOC8076391, LOC8073857, LOC8061050, LOC8072584,
LOC8086424, LOC8084466, LOC8072557, LOC8055862, LOC8070197, LOC8064501, LOC110432259, LOC8056949, LOC8075980, LOC110434115, LOC110430688, LOC110433794, LOC8078061, LOC8058027, LOC8078119, LOC8078351, LOC110435038, LOC8068155, LOC8073819, LOC8082229, LOC8071211, LOC8073268, LOC8062374, Sobic.002G126100, LOC8085448,
LOC8057885, LOC8085652, LOC8074552, LOC110433405, LOC8060910, LOC8059360, LOC8080816, LOC8079212, LOC8066387, LOC8071385, LOC8079092, LOC8062484, LOC8077034, LOC8064873, LOC8069642, LOC8061672, LOC8077009, LOC8057350, LOC8063496, LOC8070198, LOC8083603, LOC8064235, LOC8069394, LOC8056015, LOC8085584,
LOC8070878, LOC8064182, LOC8057316, LOC8072612, LOC8061579, LOC8065702, LOC110432875, Sobic.007G101150, LOC8059804

Deconjugation (70):
- LOC8058927 (probable ubiquitin-like-specific protease 2B)
- LOC8067010 (COP9 signalosome complex subunit 6a)
- LOC8060963 (ubiquitin carboxyl-terminal hydrolase 2)
- Sobic.008G165401
- LOC8083347 (ubiquitin carboxyl-terminal hydrolase 3)
- LOC8071953 (ubiquitin carboxyl-terminal hydrolase 12)
- LOC8076243 (ubiquitin carboxyl-terminal hydrolase 3)
- Sobic.007G077532
- LOC8056909 (ubiquitin carboxyl-terminal hydrolase 17)
- LOC8070119 (ubiquitin-like-specific protease 1C)
- LOC8081912 (ubiquitin carboxyl-terminal hydrolase 3)
- LOC8069359 (ubiquitin carboxyl-terminal hydrolase 18)
- LOC8083827 (ubiquitin carboxyl-terminal hydrolase 9)
- LOC8054776 (ubiquitin carboxyl-terminal hydrolase 2)
- LOC110432992 (uncharacterized LOC110432992)
- LOC8072943 (ubiquitin-like-specific protease 1D)
- LOC8061124 (OTU domain-containing protein 6B)
- LOC8081531 (OTU domain-containing protein At3g57810)
- LOC8055183 (OTU domain-containing protein At3g57810)
- LOC8076110 (OTU domain-containing protein DDB_G0284757)
- LOC8075479 (ubiquitin carboxyl-terminal hydrolase 6)
- LOC8068270 (ubiquitin-like-specific protease 1C)
- LOC8070121 (ubiquitin-like-specific protease 1D)
- LOC8061372 (uncharacterized LOC8061372)
- Sobic.003G354700
- LOC8070302 (OTU domain-containing protein 3)
- LOC8070123 (ubiquitin-like-specific protease 1C)
- LOC8073994 (COP9 signalosome complex subunit 8)
- LOC110434951 (ubiquitin carboxyl-terminal hydrolase 2-like)
- LOC110432966 (ubiquitin carboxyl-terminal hydrolase 12-like)
- LOC8057798 (ubiquitin carboxyl-terminal hydrolase 2)
- LOC8072060 (OTU domain-containing protein DDB_G0284757)
- LOC8079273 (ubiquitin carboxyl-terminal hydrolase 13)
- LOC110436531 (COP9 signalosome complex subunit 5a-like)
- LOC8073997 (ubiquitin carboxyl-terminal hydrolase 27)
- LOC8083193 (OTU domain-containing protein DDB_G0284757)
- LOC8063721 (ubiquitin carboxyl-terminal hydrolase 16)
- LOC8066119 (COP9 signalosome complex subunit 3)
- LOC8062159 (ubiquitin-like-specific protease 1D)
- LOC8075279 (probable Ufm1-specific protease)
- LOC8062406 (ubiquitin carboxyl-terminal hydrolase 2)
- LOC8084697 (desumoylating isopeptidase 1)
- LOC8064420 (ubiquitin carboxyl-terminal hydrolase 5)
- LOC8057450 (ubiquitin carboxyl-terminal hydrolase 4)
- LOC8060594 (ubiquitin thioesterase otubain-like)
- LOC110436338 (OTU domain-containing protein 5)
- LOC8077997 (COP9 signalosome complex subunit 1)
- LOC8082570 (ubiquitin carboxyl-terminal hydrolase 3)
- LOC8074543 (COP9 signalosome complex subunit 2)
- LOC8072619 (ubiquitin carboxyl-terminal hydrolase 3)
- LOC8086427 (ubiquitin carboxyl-terminal hydrolase 8)
- LOC8074685 (ubiquitin thioesterase OTU1)
- LOC110430021 (desumoylating isopeptidase 1-like)
- LOC8079571 (ubiquitin carboxyl-terminal hydrolase 22)
- LOC8063269 (ubiquitin carboxyl-terminal hydrolase 26)
- LOC110432932 (COP9 signalosome complex subunit 7)
- LOC8064370 (probable ubiquitin-like-specific protease 2B)
- LOC8060584 (ubiquitin carboxyl-terminal hydrolase 2)
- LOC8084468 (ubiquitin carboxyl-terminal hydrolase 8)
- LOC8078685 (U-box domain-containing protein 45)
- LOC8065417 (ubiquitin carboxyl-terminal hydrolase 23)
- LOC8055871 (OTU domain-containing protein At3g57810)
- LOC8056458 (OTU domain-containing protein DDB_G0284757)
- LOC8063275 (ubiquitin carboxyl-terminal hydrolase 12)
- LOC8054249 (COP9 signalosome complex subunit 4)
- LOC8085256 (ubiquitin carboxyl-terminal hydrolase 2)
- LOC8085583 (ubiquitin carboxyl-terminal hydrolase 15)
- LOC110432276 (ubiquitin carboxyl-terminal hydrolase 24)
- LOC8082302 (ubiquitin-like-specific protease ESD4)
- LOC8075342 (ubiquitin-like-specific protease ESD4)

Membrane-associated degradation (39):
LOC8079399, LOC8066278, LOC8060985, LOC8072220, LOC8060208, LOC8077463, LOC110431115, LOC110436522, LOC8085467, Sobic.001G508000, Sobic.001G508300, LOC8054829, LOC8073683, LOC110430329, LOC110432062, LOC8076437, LOC8058802, LOC8060594, LOC110432948, LOC8073902, LOC8060811, LOC8058559, LOC8059893, LOC8054310, LOC110429872,
LOC8067906, LOC8085448, LOC8064442, LOC110430980, LOC8057491, LOC8065890, LOC8072305, LOC8082906, LOC8070075, LOC8077631, Sobic.003G371900, LOC8067682, LOC8061431, LOC8080096

26S (51):
- LOC110431646 (26S proteasome non-ATPase regulatory subunit 13 homolog B-like)
- LOC110432535 (probable proteasome inhibitor)
- LOC110434961 (26S protease regulatory subunit 6A homolog)
- LOC110436538 (26S proteasome non-ATPase regulatory subunit 6)
- LOC8054784 (proteasome subunit beta type-1)
- LOC8055273 (proteasome subunit alpha type-3)
- LOC8055345 (26S proteasome non-ATPase regulatory subunit 12 homolog A)
- LOC8057843 (probable 26S proteasome non-ATPase regulatory subunit 3)
- LOC8057847 (proteasome subunit alpha type-7-A)
- LOC8057854 (proteasome subunit beta type-6)
- LOC8059004 (proteasome subunit beta type-4)
- LOC8060677 (proteasome subunit alpha type-6)
- LOC8060957 (proteasome subunit beta type-1)
- LOC8061407 (26S proteasome non-ATPase regulatory subunit 12 homolog A)
- LOC8061827 (26S protease regulatory subunit 7A)
- LOC8062221 (26S protease regulatory subunit 6B homolog)
- LOC8062956 (proteasome subunit beta type-2)
- LOC8063939 (26S proteasome non-ATPase regulatory subunit 1 homolog A)
- LOC8065084 (26S protease regulatory subunit S10B homolog B)
- LOC8066568 (26S proteasome regulatory subunit RPN13)
- LOC8066887 (proteasome subunit beta type-7-A)
- LOC8067705 (proteasome subunit beta type-3)
- LOC8068293 (proteasome subunit alpha type-5)
- LOC8069144 (proteasome subunit beta type-7-A)
- LOC8069165 (proteasome subunit beta type-5-A)
- LOC8069936 (proteasome subunit alpha type-1)
- LOC8069964 (26S proteasome non-ATPase regulatory subunit 2 homolog A)
- LOC8070126 (26S proteasome non-ATPase regulatory subunit 11 homolog)
- LOC8070615 (26S proteasome non-ATPase regulatory subunit 6)
- LOC8070706 (proteasome subunit beta type-6)
- LOC8070910 (proteasome subunit alpha type-7-B)
- LOC8071182 (26S proteasome non-ATPase regulatory subunit 8 homolog A)
- LOC8072167 (26S proteasome non-ATPase regulatory subunit 1 homolog A)
- LOC8073097 (proteasome subunit alpha type-3)
- LOC8074512 (26S proteasome non-ATPase regulatory subunit 14 homolog)
- LOC8074791 (proteasome subunit alpha type-2)
- LOC8075532 (26S protease regulatory subunit 6A homolog)
- LOC8076156 (proteasome subunit alpha type-4-2)
- LOC8077121 (proteasome subunit alpha type-2)
- LOC8077519 (26S protease regulatory subunit 4 homolog)
- LOC8078860 (26S proteasome non-ATPase regulatory subunit 4 homolog)
- LOC8079409 (proteasome subunit beta type-3)
- LOC8080357 (26S proteasome non-ATPase regulatory subunit 11 homolog)
- LOC8080549 (proteasome subunit alpha type-5)
- LOC8082013 (proteasome subunit alpha type-6)
- LOC8082246 (26S protease regulatory subunit 8 homolog A)
- LOC8082542 (26S proteasome non-ATPase regulatory subunit 7 homolog A)
- LOC8082699 (26S protease regulatory subunit 7A)
- LOC8082914 (26S protease regulatory subunit S10B homolog B)
- LOC8082935 (26S protease regulatory subunit 8 homolog A)
- LOC8083861 (26S proteasome non-ATPase regulatory subunit 4 homolog)

MapMan bin: Protein homeostasis > ubiquitin-proteasome system
Identifier: 19.2
Parent bin: Protein homeostasis
Child terms with annotated genes: Protein homeostasis > ubiquitin-proteasome system > N-degron pathways (31); Protein homeostasis > ubiquitin-proteasome system > ubiquitin-fold protein conjugation (459); Protein homeostasis > ubiquitin-proteasome system > ubiquitin-fold protein deconjugation (70); Protein homeostasis > ubiquitin-proteasome system > membrane-associated protein degradation (39); Protein homeostasis > ubiquitin-proteasome system > 26S proteasome (51)
